Tetrahydrofolate interconversion in Taphrina deformans PYCC 5710

Class: One-carbon metabolism. Proteins placed by automatic annotation (unreviewed entries).

Member: glycine hydroxymethyltransferase (EC 2.1.2.1). Genes: TAPDE_000096 (R4X6Q1)
  (6R)-5,10-methylene-5,6,7,8-tetrahydrofolate + glycine + H2O = (6S)-5,6,7,8-tetrahydrofolate + L-serine [RHEA:15481]
Member: methylenetetrahydrofolate dehydrogenase (NADP(+)) (EC 1.5.1.5); formate--tetrahydrofolate ligase (EC 6.3.4.3). Genes: TAPDE_002870 (R4XAF0)
  (6R)-5,10-methylene-5,6,7,8-tetrahydrofolate + NADP(+) = (6R)-5,10-methenyltetrahydrofolate + NADPH [RHEA:22812]
  (6S)-5,6,7,8-tetrahydrofolate + formate + ATP = (6R)-10-formyltetrahydrofolate + ADP + phosphate [RHEA:20221]
Other members. Genes: TAPDE_004547 (R4XEG2), TAPDE_003676 (R4XG29)
